A KEGG organism pathway
Organism: Limnohabitans sp. 63ED37-2 (Prokaryotes > Bacteria > Betaproteobacteria > Limnohabitans)
Projected from a reference pathway through KEGG orthologs, so not all of it need apply to this organism.

Reactions
- D-Glucose 1-phosphate => UDP-glucose. UTP + D-Glucose 1-phosphate <=> Diphosphate + UDP-glucose (R00289, EC 2.7.7.9). Catalysed by UTP--glucose-1-phosphate uridylyltransferase: gtaB (L63ED372_02363).
- D-Glucose => D-Glucose 6-phosphate. ATP + D-Glucose <=> ADP + D-Glucose 6-phosphate (R00299, EC 2.7.1.2). Catalysed by glucokinase: glk (L63ED372_03228).
- D-Glucose 6-phosphate <=> D-Fructose 6-phosphate (R00771, EC 5.3.1.9). Catalysed by glucose-6-phosphate isomerase: pgi (L63ED372_00291).
- Cellobiose => D-Glucose. Cellobiose + H2O <=> 2 D-Glucose (R00306, EC 3.2.1.21). Catalysed by beta-glucosidase: bglB (L63ED372_02943).
- Cellodextrin => Cellobiose + D-Glucose. Cellodextrin + (n-2) H2O <=> (n-2) D-Glucose + Cellobiose (R02887, EC 3.2.1.21). Catalysed by beta-glucosidase: bglB.
- D-Fructose => D-Fructose 6-phosphate. ATP + D-Fructose <=> ADP + D-Fructose 6-phosphate (R00760, EC 2.7.1.4). Catalysed by fructokinase: kdgK_3 (L63ED372_01688).
- Sucrose <=> D-Fructose + D-Glucose 1-phosphate. Sucrose + Orthophosphate <=> D-Fructose + D-Glucose 1-phosphate (R00803, EC 2.4.1.7). Catalysed by sucrose phosphorylase: gtfA (L63ED372_00013).
- beta-D-Glucoside => D-Glucose. beta-D-Glucoside + H2O <=> D-Glucose + ROH (R03527, EC 3.2.1.21). Catalysed by beta-glucosidase: bglB.

Name of this pathway: Starch and sucrose metabolism - Limnohabitans sp. 63ED37-2
KEGG pathway lih00500
Class: Metabolism > Carbohydrate metabolism
